# Photosynthesis - antenna proteins - Populus nigra (Lombardy poplar)
KEGG pathway pnz00196
Organism: Populus nigra (Lombardy poplar) (Eukaryotes > Plants > Eudicots > Willow family)
Derived from the reference map by orthology, which does not show that the pathway is active here.
Class: Metabolism > Energy metabolism

Genes:
* 133697423: chlorophyll a-b binding protein 6, chloroplastic-like [K08907]
* 133705608: chlorophyll a-b binding protein 6, chloroplastic [K08907]
* 133688253: photosystem I chlorophyll a/b-binding protein 6, chloroplastic [K08908]
* 133681938: light-harvesting complex I chlorophyll a/b binding protein 3 [K08909]
* 133675940: light-harvesting complex I chlorophyll a/b binding protein 4 [K08910]
* 133682809: light-harvesting complex I chlorophyll a/b binding protein 5 [K08911]
* 133681756: chlorophyll a-b binding protein 151, chloroplastic [K08913]
* 133692097: chlorophyll a-b binding protein 5, chloroplastic [K08913]
* 133677485: chlorophyll a-b binding protein CP29.1, chloroplastic-like [K08915]
* 133668401: light-harvesting complex II chlorophyll a/b binding protein 5 [K08916]
* 133694644: light-harvesting complex II chlorophyll a/b binding protein 7 [K14172]
